A pathway in Rattus norvegicus.

Interactions (the order is not curated; it follows the arrows of the diagram):
1. glucose leads to glucose (catalysed by Slc2a1:SLC2A3 complex; PMID 23630460)
2. glucose stimulates [Glycolysis]
3. [Glycolysis] leads to 3PG (dashed line)
4. 3PG stimulates [Glycolysis]
5. 3PG + NAD+ is converted to PHP + (H⁺, NADH) (catalysed by PHGDH; PMID 33511116)
6. [Glycolysis] leads to pyruvate (dashed line)
7. pyruvate is converted to Acetyl-CoA (catalysed by Pdha1l1:DLAT (Dlat-ps1):Dld complex; PMID 33511116)
8. Acetyl-CoA stimulates [TCA cycle]
9. [TCA cycle] leads to 2-oxoglutarate (dashed line)
10. 2-oxoglutarate + L-Aspartate leads to glutamate (catalysed by Got1; PMID 30459650)
11. glutamate is converted to glutamine (catalysed by Glul; PMID 30459650, 33050345)
12. glutamine leads to glutamine (catalysed by Slc38a5:Slc38a3 complex, Slc38a1:Slc38a2 complex; PMID 30459650)
13. glutamine is converted to glutamate (catalysed by Gls:Gls2 complex; PMID 30459650, 33511116)
14. glutamate leads to glutamate [vesicle] (catalysed by Slc17a6:Slc17a7 complex; inhibited by Grm8:Grm7:Grm4:Grm2 complex)
15. PHP + glutamate is converted to 3-Phosphoserine + 2-ketoglutarate (catalysed by AABR07011698.1; PMID 33511116)
16. 3-Phosphoserine leads to L-serine (catalysed by Psph; PMID 33511116)
17. L-serine leads to L-serine (catalysed by Slc7a10, Slc1a4; PMID 29018191)
18. L-serine is converted to D-serine (catalysed by Srr; PMID 29018191, 23630460, 30459650)
19. L-serine is converted to Glycine (catalysed by Shmt1:Shmt2 complex; PMID 33511116)
20. L-serine is converted to D-serine (catalysed by Srr; PMID 29018191, 23630460)
21. D-serine leads to D-serine (catalysed by Slc1a4, Slc7a10; PMID 29018191)
22. D-serine + Glycine leads to (Glycine, D-serine) (catalysed by Slc7a10)
23. D-serine is converted to 2-oxoglutarate + (NH3(+), H2O2) (catalysed by Dao; PMID 19909229)
24. D-serine leads to D-serine [vesicle] (PMID 29018191)
25. (Glycine, D-serine) stimulates Grin1:Grin2a:Grin2d:Grin2c:Grin3b:Grin2b:Grin3a complex
26. Grin1:Grin2a:Grin2d:Grin2c:Grin3b:Grin2b:Grin3a complex stimulates Ca²⁺ (PMID 22287959)
27. Ca²⁺ stimulates Prkcg:Prkcb:Prkca complex
28. Ca²⁺ stimulates Calm1 (PMID 22287959)
29. Prkcg:Prkcb:Prkca complex stimulates Grin1:Grin2a:Grin2d:Grin2c:Grin3b:Grin2b:Grin3a complex
30. Calm1 stimulates Camk2a:Camk2g:Camk2b:CAMK2D complex (PMID 22287959)
31. Calm1 stimulates PP3 (inhibited by cAMP; PMID 21779718)
32. Calm1 stimulates cAMP (catalysed by Adcy1:Adcy3:Adcy8 complex; PMID 22287959)
33. Calm1 stimulates Camkk2:Camkk1 complex (PMID 11403878)
34. PP3 stimulates Ppp1cc:Ppp1cb:Ppp1ca complex (PMID 21779718)
35. PP3 stimulates Cfl1
36. Ppp1cc:Ppp1cb:Ppp1ca complex stimulates [Long term depression] (PMID 21779718)
37. Cfl1 stimulates Spine shrinkage
38. cAMP stimulates Prkaca (PMID 22287959)
39. Prkaca stimulates [MAPK Signaling Pathway] (PMID 22287959)
40. Prkaca stimulates Creb1
41. [MAPK Signaling Pathway] leads to Mapk1:MAPK3 complex (dashed line)
42. Mapk1:MAPK3 complex stimulates Creb1
43. Mapk1:MAPK3 complex inhibits Nsmf (PMID 20842175)
44. Nsmf inhibits Creb1
45. Camkk2:Camkk1 complex stimulates Camk4 (PMID 11403878)
46. Camk4 stimulates Creb1 (PMID 22287959)
47. Mg²⁺ stimulates Psph (PMID 15291819)
48. Disc1 modifies Srr (PMID 27187935)
49. vesicle leads to glutamate (dashed line; PMID 29018191)
50. glutamate stimulates Slc1a6:Slc1a1 complex
51. glutamate stimulates Grm8:Grm7:Grm4:Grm2 complex
52. glutamate stimulates Grik4:Grik3:Grik5:Grik2:Grik1 complex
53. glutamate stimulates Gria3:Gria4:Gria2:Gria1 complex
54. glutamate stimulates Grm1:Grm5 complex
55. glutamate stimulates Grin1:Grin2a:Grin2d:Grin2c:Grin3b:Grin2b:Grin3a complex
56. glutamate is converted to glutamate (catalysed by Slc1a2:Slc1a3 complex)
57. glutamate stimulates Trpm4:Grin2b:Grin1:Grin2c:Grin2d complex
58. Slc1a6:Slc1a1 complex leads to glutamate
59. Grik4:Grik3:Grik5:Grik2:Grik1 complex stimulates [Depolarisation]
60. Gria3:Gria4:Gria2:Gria1 complex is converted to Gria3:Gria4:Gria2:Gria1 complex (stimulated by Camk2a:Camk2g:Camk2b:CAMK2D complex, Prkcg:Prkcb:Prkca complex; inhibited by Ppp1cc:Ppp1cb:Ppp1ca complex; PMID 21779718)
61. Gria3:Gria4:Gria2:Gria1 complex stimulates [Depolarisation]
62. Grm1:Grm5 complex stimulates Plcb2:Plcb1:Plcb3:Plcb4 complex (PMID 22287959)
63. Plcb2:Plcb1:Plcb3:Plcb4 complex stimulates (1,3-diglycerides, 1,2-diglycerides) (PMID 22287959)
64. (1,3-diglycerides, 1,2-diglycerides) stimulates Prkcg:Prkcb:Prkca complex (PMID 22287959)
65. Trpm4:Grin2b:Grin1:Grin2c:Grin2d complex inhibits [MAPK Signaling Pathway] (PMID 33050345)
66. Trpm4:Grin2b:Grin1:Grin2c:Grin2d complex stimulates Nsmf (PMID 24742457, 20842175)
67. Trpm4:Grin2b:Grin1:Grin2c:Grin2d complex stimulates [Apoptosis] (PMID 20842175)
68. Glycine leads to Glycine (catalysed by Slc6a9)
69. Glycine is converted to Glycine (catalysed by Slc6a9)
70. Smad7 -> Smad7 (transcription/translation) (stimulated by Smad2:Smad3:Smad4 complex; PMID 17440456)
71. Smad7 inhibits Traf5 (PMID 17440456)
72. Traf5 stimulates Nfkb2:Nfkb1 complex (PMID 17440456)
73. Nfkb2:Nfkb1 complex inhibits Slc1a2:Slc1a3 complex
74. Gfap -> Gfap (transcription/translation) (stimulated by Stat3)
75. Gfap stimulates Mechanical Strength
76. Socs3 -> Socs3 (transcription/translation) (stimulated by Stat4; inhibited by Stat3; PMID 33510058)
77. Socs3 inhibits Jak1 (PMID 33510058)
78. Jak1 stimulates Stat3 (PMID 33510058)
79. Stat3 stimulates [Cell Survival]
80. (Tgfb1, Tgfb2, Tgfb3, Bdnf, Ngf, Fgf2) leads to Ngf:Bdnf:Tgfb1:Tgfb2:Fgf2:Tgfb3 complex
81. Ngf:Bdnf:Tgfb1:Tgfb2:Fgf2:Tgfb3 complex stimulates ([Cell survival], [Neuroprotection]) (PMID 32932623)
82. Tgfb1 -> Tgfb1 (transcription/translation) (stimulated by Stat6; PMID 23087426)
83. Tgfb2 -> Tgfb2 (transcription/translation) (stimulated by Stat6; PMID 23087426)
84. (Ngf, Nos1, Tnf, Il6) leads to (nitric oxide, Il1b, Tnf, Il6) (PMID 33239064)
85. (nitric oxide, Il1b, Tnf, Il6) inhibits ([Cell survival], [Neuroprotection]) (PMID 32932623)
86. Ngf -> Ngf (transcription/translation) (stimulated by Nfkb2:Nfkb1 complex; PMID 27443914)
87. Tgfb3 -> Tgfb3 (transcription/translation) (stimulated by Stat6; PMID 23087426)
88. Nos1 -> Nos1 (transcription/translation) (stimulated by Nfkb2:Nfkb1 complex; PMID 27443914)
89. Bdnf -> Bdnf (transcription/translation) (stimulated by Stat6; PMID 23087426)
90. Tnf -> Tnf (transcription/translation) (stimulated by Nfkb2:Nfkb1 complex; PMID 27443914)
91. Ngf -> Ngf (transcription/translation) (stimulated by Stat6; PMID 23087426)
92. Il6 -> Il6 (transcription/translation) (stimulated by Nfkb2:Nfkb1 complex; PMID 27443914)
93. Fgf2 -> Fgf2 (transcription/translation) (stimulated by Stat6; PMID 23087426)
94. (Il1a, Il1b) stimulates Il1r2:Il1r1 complex
95. Il1r2:Il1r1 complex stimulates Nfkb2:Nfkb1 complex (PMID 33510058)
96. Ifng stimulates Ifngr2:Ifngr1 complex
97. Ifngr2:Ifngr1 complex stimulates Nfkb2:Nfkb1 complex (PMID 33510058)
98. Ifngr2:Ifngr1 complex stimulates Stat4
99. Il10 stimulates Il10rb:Il10ra complex
100. Il10rb:Il10ra complex stimulates Jak1
101. Igf1 stimulates Insr
102. Insr stimulates Irs1
103. Irs1 stimulates [PI3K/AKT signaling] (stimulated by Jak1)
104. [PI3K/AKT signaling] leads to Akt1 (dashed line; PMID 33510058)
105. Akt1 stimulates Slc2a1:SLC2A3 complex
106. Akt1 stimulates [Cell Survival] (PMID 23087426)
107. Tnf stimulates Tnfrsf1b:Tnfrsf1a complex
108. Tnfrsf1b:Tnfrsf1a complex stimulates Traf5 (PMID 17440456)
109. Il13:Il10:Il4 complex stimulates Il13ra1:Il4r complex (PMID 23087426)
110. Il13:Il10:Il4 complex inhibits (nitric oxide, Il1b, Tnf, Il6) (PMID 33239064)
111. Il13ra1:Il4r complex stimulates Stat6 (PMID 23087426)
112. Stat6 inhibits Nfkb2:Nfkb1 complex
113. Il6:Lif:Cntf complex stimulates Il6st:Il6r complex
114. Il6st:Il6r complex stimulates Jak1
115. Tgfb1:Tgfb2:Tgfb3 complex stimulates Tgfbr2:Tgfbr3:Tgfbr1 complex
116. Tgfbr2:Tgfbr3:Tgfbr1 complex stimulates Smad2:Smad3:Smad4 complex (PMID 17440456)
117. Arc -> Arc (transcription/translation) (stimulated by Creb1; PMID 11403878)
118. Fos -> Fos (transcription/translation) (stimulated by Creb1; PMID 11403878)
119. Ngf -> Ngf (transcription/translation) (stimulated by Creb1; PMID 11403878)
120. Bdnf -> Bdnf (transcription/translation) (stimulated by Creb1; PMID 11403878)
121. Bcl2 -> Bcl2 (transcription/translation) (stimulated by Creb1; PMID 11403878)
122. (Bcl2, Fos, Bdnf, Ngf, Arc) leads to Arc:Bcl2:Fos:Bdnf:Ngf complex
123. Arc:Bcl2:Fos:Bdnf:Ngf complex stimulates ([Cell survival], [Neuroprotection])
124. Arc:Bcl2:Fos:Bdnf:Ngf complex inhibits [Apoptosis]
125. Arc:Bcl2:Fos:Bdnf:Ngf complex stimulates [Long-term potentiation]
126. (Stat3, Stat6) stimulates Lif:Lta:Igf1:Tgfb1:Tgfb2:Tgfb3:Il4:Il10 complex
127. Lif:Lta:Igf1:Tgfb1:Tgfb2:Tgfb3:Il4:Il10 complex leads to (Il6, Il13, Lif, Cntf, Tgfb1, Tgfb2, Tgfb3, Il10, Il4, Igf1)
128. Lif:Lta:Igf1:Tgfb1:Tgfb2:Tgfb3:Il4:Il10 complex leads to Ngf:Bdnf:Tgfb1:Tgfb2:Fgf2:Tgfb3 complex
129. (Stat4, Nfkb2, Nfkb1) stimulates superoxide:Il1a:Il12a:Il12b:Nos1:2xIl1b:Tnf complex
130. superoxide:Il1a:Il12a:Il12b:Nos1:2xIl1b:Tnf complex leads to (Il1a, Il1b, Tnf, Ifng)
131. superoxide:Il1a:Il12a:Il12b:Nos1:2xIl1b:Tnf complex leads to (nitric oxide, Il1b, Tnf, Il6)

Genes and proteins (140): Il13ra1, Nfkb2, Il1r2, Lif, Traf5, Il4, Tnfrsf1b, Il4r, Gfap, Il6, Smad2, Ngf, Il1a, Il6st, Ifng, Tgfbr2, Stat3, Tnfrsf1a, Bdnf, Tgfb1, Lta, Il13, Il10rb, Jak1, Stat4, Tgfbr3, Dao, Il12a, Socs3, Stat6, Il10ra, Irs1, Akt1, Tgfb2, Il6r, Smad3, Il1r1, Tgfbr1, Smad7, Insr, Il12b, Fgf2, Nos1, Tgfb3, Il1b, Smad4, Nfkb1, Grin1, Grm8, Grik4, Grin2a, Grik3, Ppp1cc, Grin2d, Grik5, Grm7, Camkk2, Mapk1, Shmt1, Glul, Camk4, PHGDH, Got1, Camk2a, Lrrc8b, Lrrc8e, Lrrc8a, Srr, Grin2c, Slc1a4, Gria3, Psph, Gria4, Grik2, Gria2, Grm4, Grin3b, Plcb2, Prkaca, Prkcg, Adcy1, Lrrc8d, AABR07011698.1, Prkcb, Plcb1, Ppp1cb, Slc38a1, Slc6a9, Camk2g, Pdha1l1, Grm1, Adcy3, Prkca, MAPK3, Camkk1, Plcb3, Ppp1ca, Nsmf, Grin2b, Slc1a6, Shmt2, Dlat-ps1, Dld, Adcy8, Disc1, Lrrc8c, Slc38a2, Cfl1, Trpm4, Plcb4, Camk2b, Grm2, Grik1, Camk2d, Gria1, Slc1a1, Calm1, Grin3a, Gls, Gls2, Slc17a6, Slc17a7, Slc38a5, Slc38a3, Grm5, Slc7a10, Slc2a1, Slc2a3, Cntf, Tnf, Il10, Igf1, Slc1a2, Slc1a3, Ifngr2, Ifngr1, Creb1, Arc, Bcl2, Fos

Metabolites: superoxide (CHEBI:18421), NH3(+) (CHEBI:29421), LPS (CHEBI:16412), H2O2 (CHEBI:16240), nitric oxide (CHEBI:16480), Acetyl-CoA (CHEBI:15351), glutamate (CHEBI:14321), L-Aspartate (CHEBI:17053), PHP (CHEBI:18110), PP3 (Wikidata Q27088431), glutamine (CHEBI:28300), 2-oxoglutarate (CHEBI:16810), Mg²⁺ (CHEBI:18420), L-serine (CHEBI:17115), H⁺ (CHEBI:15378), D-serine (CHEBI:35247), cAMP (CHEBI:17489), 1,3-diglycerides (CHEBI:47777), Glycine (CHEBI:15428), 3PG (CHEBI:17138), 1,2-diglycerides (CHEBI:49172), 3-Phosphoserine (CHEBI:37712), pyruvate (CHEBI:15361), NAD+ (CHEBI:15846), Ca²⁺ (CHEBI:29108), 2-ketoglutarate (CHEBI:16810), NADH (CHEBI:16908), glucose (CHEBI:17234)

This is the pathway: Neuroinflammation and glutamatergic signaling
Organism: Rattus norvegicus. WikiPathways WP5083.
This pathway was inferred from Homo sapiens pathway WP5083.gpml (WP5083_r140407) with a 99.0% conversion rate.
Classified as: astrocyte; glial cell; signaling pathway pertinent to immunity; neuron; neuropsychiatric disease pathway; microglial cell; signaling pathway pertinent to the brain and nervous system

This pathway shows the relation between neuroinflammation and glutamatergic signaling. Pre-synaptic neurons release glutamate, which acts on various receptors (kainate, metabotropic, AMPA and NMDA), thereby regulating LTP, LDP, neuronal survival and proliferation. Glutamate retro-signaling negatively regulates its exocytotic release. The remainder of glutamate is taken up by astrocytes through EAAT1-4. Glutamine is generated from blood-derived glucose, transported to pre-synaptic neurons and converted into glutamate. Alternatively, glucose is converted into D-serine, which functions as co-agonist for NMDARs and is broken down by DAAO. CNS inflammation induces M1 and M2 microglia, which modulate neuronal and astrocyte function.

Linked pathways: Cell Survival; PI3K/AKT signaling; Cell survival; TCA cycle; Long-term potentiation; Glycolysis; MAPK Signaling Pathway; Apoptosis; Neuroprotection; Depolarisation; Long term depression
Diagram labels: Astrocyte; Glutamine-glutamate metabolism; Pre-synaptic neuron; D-Serine metabolism; Legend; GeneProduct; Data node for a gene or its product; Metabolite; Data node for a metabolite; Data node for a pathway; Pathway; Translocation; Vesicle release; mim-conversion; End-product of pathway; Protein biosynthesis; mim-stimulation; mim-catalysis; mim-inhibition; mim-transcription-translation; Pro-inflammatory factors; Anti-inflammatory factors; M2 Microglia; Resting Microglia; Peripheral macrophages, T cells, inflammatory markers; Post-synaptic neuron; M1 Microglia
Notes on components:
- Nsmf: Synonym: Jacob
Literature for components:
- Gfap: PMID 25078115
- Il6: PMID 25078115, 33239064
- Stat3: PMID 33239064
- Insr: PMID 33510058
- [TCA cycle]: PMID 33050345
- [Long-term potentiation]: PMID 33050345
- PHGDH: PMID 23630460
- Slc1a4: PMID 29018191, 23630460
- 2-oxoglutarate: PMID 30459650
- Slc6a9: PMID 29018191
- 3PG: PMID 30459650
- Cfl1: PMID 29898976
- pyruvate: PMID 30459650
- [Depolarisation]: PMID 30459650
- Ca²⁺: PMID 30459650
- Slc7a10: PMID 29018191
- Il1b: PMID 25078115, 33239064
- Tnf: PMID 25078115, 33239064
- Il10: PMID 25078115, 33239064
- Ifng: PMID 25078115, 33239064
- Creb1: PMID 33050345
- Smad7: PMID 17440456
- Socs3: PMID 33510058
References:
- Kim E et al. (2020) Deleterious Alteration of Glia in the Brain of Alzheimer's Disease Int J Mol Sci.. PMID 32932623
- Yu-Ying Mei et al. (2018) Astrocytic Regulation of Glutamate Transmission in Schizophrenia Front Psychiatry.. PMID 30459650
- Comer AL et al. (2020) The Inflamed Brain in Schizophrenia: The Convergence of Genetic and Environmental Risk Factors That Lead to Uncontrolled Neuroinflammation Front Cell Neurosci.. PMID 33061891
- Timothy V P Bliss et al. (2011) Long-term potentiation and long-term depression: a clinical perspective Clinics (Sao Paulo).. PMID 21779718
- Emanuela Colombo et al. (2016) Astrocytes: Key Regulators of Neuroinflammation Trends Immunol.. PMID 27443914
- Sanah Sadiq et al. (2012) Metal toxicity at the synapse: presynaptic, postsynaptic, and long-term effects J Toxicol.. PMID 22287959
- Zhen Wei et al. (2021) Metabolism of Amino Acids in Cancer Front Cell Dev Biol.. PMID 33511116
- Bukke VN et al. (2020) The Dual Role of Glutamatergic Neurotransmission in Alzheimer's Disease: From Pathophysiology to Pharmacotherapy Int J Mol Sci.. PMID 33050345
- Hyuk Sung Kwon et al. (2020) Neuroinflammation in neurodegenerative disorders: the roles of microglia and astrocytes Transl Neurodegener.. PMID 33239064
- Gasparini F et al. (2013) Metabotropic glutamate receptors for Parkinson's disease therapy Parkinsons Dis. PMID 23853735
- Guochuan E Tsai et al. (2010) Strategies to enhance N-methyl-D-aspartate receptor-mediated neurotransmission in schizophrenia, a critical review and meta-analysis Curr Pharm Des.. PMID 19909229
- K Tanaka (2001) Alteration of second messengers during acute cerebral ischemia - adenylate cyclase, cyclic AMP-dependent protein kinase, and cyclic AMP response element binding protein Prog Neurobiol.. PMID 11403878
- S Beltrán-Castillo et al. (2017) D-serine released by astrocytes in brainstem regulates breathing response to CO 2 levels Nat Commun.. PMID 29018191
- Giles E Hardingham et al. (2010) Synaptic versus extrasynaptic NMDA receptor signalling: implications for neurodegenerative disorders Nat Rev Neurosci.. PMID 20842175
- S Morgello et al. (1995) The human blood-brain barrier glucose transporter (GLUT1) is a glucose transporter of gray matter astrocytes Glia.. PMID 7615345
- Avila-Muñoz E et al. (2014) When astrocytes become harmful: functional and inflammatory responses that contribute to Alzheimer's disease Ageing Res Rev.. PMID 25078115
- Eduardo E Benarroch (2018) Glutamatergic synaptic plasticity and dysfunction in Alzheimer disease: Emerging mechanisms Neurology. PMID 29898976
- Marion R Van Horn et al. (2013) D-serine as a gliotransmitter and its roles in brain development and disease Front Cell Neurosci.. PMID 23630460
- Salvi V et al. (2017) Role of Atypical Chemokine Receptors in Microglial Activation and Polarization Front Aging Neurosci.. PMID 28603493
- Meng Xia et al. (2016) DISC1, astrocytes and neuronal maturation: a possible mechanistic link with implications for mental disorders J Neurochem.. PMID 27187935
- Girling, K.D. et al. (2016) Neuroprotective strategies for NMDAR-mediated excitotoxicity in Huntington’s Disease Frontiers in Biology. DOI 10.1007/s11515-016-1425-z
- Ding ZB et al. (2021) Astrocytes: a double-edged sword in neurodegenerative diseases Neural Regen Res.. PMID 33510058
- Matthew P Parsons et al. (2014) Extrasynaptic NMDA receptor involvement in central nervous system disorders Neuron.. PMID 24742457
- Seth RB et al. (2007) Smads keep TABs on inflammation Nat Immunol.. PMID 17440456
- Yves Peeraer et al. (2004) How calcium inhibits the magnesium-dependent enzyme human phosphoserine phosphatase Eur J Biochem.. PMID 15291819
- SP Gadani et al. (2013) Interleukin-4: A Cytokine to Remember J Immunol.. PMID 23087426
- Tang Y et al. . PMID 25598354